Amino acid metabolism > degradation > aromatic amino acid > aromatic amino acid decarboxylase
Oryza brachyantha, MapMan bin assignment (PLAZA 5.0)

Identifier: 4.2.8.3
Parent bin: Amino acid metabolism > degradation > aromatic amino acid

Genes assigned to this bin (5):
LOC102709875, LOC102717726, LOC102719590, OB08G12700, OB08G12710
